Sulfur metabolism in Laccaria bicolor (strain S238N-H82 / ATCC MYA-4686)
Subsystem of Path2Models BMID000000141305, a genome-scale metabolic model of Laccaria bicolor (strain S238N-H82 / ATCC MYA-4686). It holds 12 reactions and 13 genes.
The model assigns no subsystems; reactions are grouped by the KEGG pathway of their KEGG reaction, so a group may be only a fragment of its pathway. Arrows are two-way because the pipeline did not curate directions.

1. O3-acetyl-L-serine:hydrogen-sulfide 2-amino-2-carboxyethyltransferase, EC 2.5.1.47, 2.5.1.49, 2.5.1.65, 4.2.99.8
   acetate + L-cysteine zwitterion <-> O-acetyl-L-serine zwitterion + hydrogen sulfide  (intracellular)
   Genes: LACBIDRAFT_246677 or LACBIDRAFT_246912

2. O4-succinyl-L-homoserine:hydrogen sulfide S-(3-amino-3-carboxypropyl)transferase, EC 2.5.1.-, 2.5.1.48, 4.2.99.9
   O-succinyl-L-homoserinate(1-) + hydrogen sulfide <-> homocysteine zwitterion + succinate(2-)  (intracellular)
   Genes: LACBIDRAFT_235424

3. hydrogen-sulfide:NADP+ oxidoreductase, EC 1.8.1.2, 1.8.2.2
   3 H2O + 3 NADP(+) + hydrogen sulfide <-> 3 H(+) + 3 NADPH + HSO(3)(-)  (intracellular)
   Genes: LACBIDRAFT_251746 or LACBIDRAFT_311962

4. adenosine 3',5'-bisphosphate,sulfite:oxidized-thioredoxin oxidoreductase (3'-phosphoadenosine-5'-phosphosulfate -forming), EC 1.8.4.8
   H(+) + thioredoxin disulfide + adenosine 3',5'-bisphosphate + HSO(3)(-) <-> thioredoxin + 3'-phosphoadenosine-5'-phosphosulfate  (intracellular)
   Genes: LACBIDRAFT_231584

5. ATP:adenylylsulfate 3'-phosphotransferase, EC 2.7.1.25
   H(+) + 3'-phosphoadenosine-5'-phosphosulfate + ADP <-> adenosine 5'-phosphosulfate + ATP  (intracellular)
   Genes: LACBIDRAFT_191920 or LACBIDRAFT_251630 or LACBIDRAFT_293022 or LACBIDRAFT_191792

6. ATP:sulfate adenylyltransferase, EC 2.7.7.4
   H(+) + ATP + sulfate <-> diphosphate(3-) + adenosine 5'-phosphosulfate  (intracellular)
   Genes: LACBIDRAFT_183631

7. 3'-Phospho-5'-adenylyl sulfate 3'-phosphohydrolase, EC 3.1.3.7
   H2O + 3'-phosphoadenosine-5'-phosphosulfate <-> adenosine 5'-phosphosulfate + phosphate  (intracellular)
   Genes: LACBIDRAFT_191792 or LACBIDRAFT_191920 or LACBIDRAFT_251630 or LACBIDRAFT_293022

8. ADP:sulfate adenylyltransferase, EC 2.7.7.5
   H(+) + sulfate + ADP <-> adenosine 5'-phosphosulfate + phosphate  (intracellular)
   Genes: LACBIDRAFT_183631

9. Adenylylsulfate sulfohydrolase, EC 3.6.2.1
   H2O + adenosine 5'-phosphosulfate <-> 2 H(+) + AMP + sulfate  (intracellular)
   Genes: LACBIDRAFT_183631

10. Sulfite:oxygen oxidoreductase, EC 1.8.3.1
   H2O + dioxygen + HSO(3)(-) <-> H(+) + hydrogen peroxide + sulfate  (intracellular)
   Genes: LACBIDRAFT_185408 or LACBIDRAFT_297314

11. Hydrogen-sulfide:ferredoxin oxidoreductase, EC 1.8.7.1
   8 H(+) + 3 reduced ferredoxin + HSO(3)(-) <-> 3 oxidized ferredoxin + 3 H2O + hydrogen sulfide  (intracellular)
   Genes: LACBIDRAFT_251746 or LACBIDRAFT_311962

12. hydrogen-sulfide:acceptor oxidoreductase, EC 1.8.99.1
   3 H2O + hydrogen sulfide + an oxidized electron acceptor <-> 6 H(+) + AH2 + HSO(3)(-)  (intracellular)
   Genes: LACBIDRAFT_251746 or LACBIDRAFT_311962